Pathway: Tryptophan metabolism - Salvia splendens (scarlet sage)
KEGG pathway sspl00380
Organism: Salvia splendens (scarlet sage) (Eukaryotes > Plants > Eudicots > Mint family)
Derived from the reference map by orthology, which does not show that the pathway is active here.
Class: Metabolism > Amino acid metabolism

Melatonin biosynthesis, plants, tryptophan => serotonin => melatonin (module M00936, partly present)
Step 1: L-Tryptophan => Tryptamine. L-Tryptophan <=> Tryptamine + CO2 (R00685, EC 4.1.1.105, 4.1.1.28). Catalysed by aromatic-L-amino-acid/L-tryptophan decarboxylase: 121743435, 121745638, 121752808, 121754257, 121757235, 121811197, 121811678.
Step 2: Tryptamine => Serotonin. Reaction R12659. No gene is listed for this step.
Step 3: Serotonin => N-Acetylserotonin. Acetyl-CoA + Serotonin <=> CoA + N-Acetylserotonin (R02911, EC 2.3.1.87). Catalysed by aralkylamine N-acetyltransferase: 121767538, 121795666, 121799307.
Step 4: N-Acetylserotonin => Melatonin. S-Adenosyl-L-methionine + N-Acetylserotonin <=> S-Adenosyl-L-homocysteine + Melatonin (R03130, EC 2.1.1.4). Catalysed by caffeic acid 3-O-methyltransferase / acetylserotonin O-methyltransferase / flavone 3'-O-methyltransferase: 121755989, 121781296, 121792982, 121793860; acetylserotonin O-methyltransferase, plant: 121744267, 121746952, 121747144, 121760288, 121764009, 121790936, 121802677, 121803099, 121810894.

Further reactions
  5-Hydroxy-L-tryptophan => Serotonin. 5-Hydroxy-L-tryptophan <=> Serotonin + CO2 (R02701, EC 4.1.1.28). Catalysed by aromatic-L-amino-acid/L-tryptophan decarboxylase: 121743435, 121745638, 121752808, 121754257, 121757235, 121811197, 121811678.
  3-Hydroxyanthranilate => Cinnavalininate. 2 3-Hydroxyanthranilate + 4 Oxygen <=> Cinnavalininate + 2 Superoxide + 2 Hydrogen peroxide + 2 H+ (R02670, EC 1.11.1.6). Catalysed by catalase: 121755011, 121762718, 121765875, 121792893, 121803675, 121807921.
  Indole-3-acetaldehyde => Indole-3-acetate. Indole-3-acetaldehyde + NAD+ + H2O <=> Indole-3-acetate + NADH + H+ (R02678, EC 1.2.1.3). Catalysed by aldehyde dehydrogenase (NAD+): 121748310, 121755808, 121756856, 121758725, 121762588, 121767169, 121769907, 121774679, 121777234, 121781063, 121786119, 121787403, 121801245, 121801869, 121811165; aldehyde dehydrogenase family 7 member A1: 121769176, 121772143, 121789974, 121797122, 121801193.
  Indolepyruvate => Indole-3-acetate. Indolepyruvate + NADPH + H+ + Oxygen <=> Indole-3-acetate + NADP+ + H2O + CO2 (R10181, EC 1.14.13.168). Catalysed by indole-3-pyruvate monooxygenase: 121741045, 121743769, 121745676, 121750332, 121751150, 121778553, 121778633, 121780163, 121780801, 121780833, 121781116, 121782787, 121783290, 121783874, 121788970, 121792677, 121793691, 121794384, 121798763, 121799257, 121800772, 121802827, 121802955, 121807950, 121808676, 121810301.
  Indolepyruvate => L-Tryptophan. L-Methionine + Indolepyruvate <=> 4-Methylthio-2-oxobutanoic acid + L-Tryptophan (R12055, EC 2.6.1.-). Catalysed by aromatic aminotransferase: 121797177, 121800265.
  (Indol-3-yl)acetamide => Indole-3-acetate. (Indol-3-yl)acetamide + H2O <=> Indole-3-acetate + Ammonia (R03096, EC 3.5.1.4). Catalysed by amidase: 121746516, 121765583.
  L-Tryptophan => Indolepyruvate. L-Tryptophan + Pyruvate <=> Indolepyruvate + L-Alanine (R10180, EC 2.6.1.99). Catalysed by L-tryptophan---pyruvate aminotransferase: 121766659, 121768026, 121785515, 121785948, 121799550, 121800225.
  2-Oxoadipate => Glutaryl-CoA. 2-Oxoadipate + CoA + NAD+ <=> Glutaryl-CoA + CO2 + NADH + H+ (R01933, EC 1.2.1.-). Catalysed by dihydrolipoyl dehydrogenase: 121749036, 121767638, 121768138, 121771820, 121771955, 121792318, 121796082, 121799806, 121801228, 121801853, 121807320; 2-oxoglutarate dehydrogenase E2 component (dihydrolipoamide succinyltransferase): 121748835, 121792298, 121798938.
  Crotonoyl-CoA => (S)-3-Hydroxybutanoyl-CoA. (S)-3-Hydroxybutanoyl-CoA <=> Crotonoyl-CoA + H2O (R03026, EC 4.2.1.17). Catalysed by enoyl-CoA hydratase: 121796060, 121801444.
  Acetoacetyl-CoA => Acetyl-CoA. 2 Acetyl-CoA <=> CoA + Acetoacetyl-CoA (R00238, EC 2.3.1.9). Catalysed by acetyl-CoA C-acetyltransferase: 121741941, 121744984, 121753586, 121758207, 121776322.
  5-Hydroxykynurenine => 5-Hydroxykynurenamine. 5-Hydroxykynurenamine + CO2 <=> 5-Hydroxykynurenine (R04909, EC 4.1.1.28). Catalysed by aromatic-L-amino-acid/L-tryptophan decarboxylase: 121743435, 121745638, 121752808, 121754257, 121757235, 121811197, 121811678.
  5-Hydroxyindoleacetaldehyde => 5-Hydroxyindoleacetate. 5-Hydroxyindoleacetaldehyde + NAD+ + H2O <=> 5-Hydroxyindoleacetate + H+ + NADH (R04903, EC 1.2.1.3). Catalysed by aldehyde dehydrogenase (NAD+): 121748310, 121755808, 121756856, 121758725, 121762588, 121767169, 121769907, 121774679, 121777234, 121781063, 121786119, 121787403, 121801245, 121801869, 121811165; aldehyde dehydrogenase family 7 member A1: 121769176, 121772143, 121789974, 121797122, 121801193.
